Dopamine biosynthesis in Theropithecus gelada

Class: Catecholamine biosynthesis. Proteins placed by automatic annotation (unreviewed entries).

Sub-pathway: dopamine from L-tyrosine
Step 1 of 2: tyrosine 3-monooxygenase (EC 1.14.16.2). Genes: TH (A0A8D2K966)
  (6R)-L-erythro-5,6,7,8-tetrahydrobiopterin + L-tyrosine + O2 = (4aS,6R)-4a-hydroxy-L-erythro-5,6,7,8-tetrahydrobiopterin + L-dopa [RHEA:18201]
